# Tg
Organism: Mus musculus (translated from human by orthology)
Evidence: text mining, prediction, high-throughput screens or automatic expansion of pathway diagrams; not curated as such by hand
Identifier: O08710
Protein name: Thyroglobulin

Text-mined or predicted regulation:
1. Nr4a1 (Nuclear receptor subfamily 4 group A member 1) induces transcription of Tg [ExTRI, HOCOMOCO, ReMap, DoRothEA confidence C; PMID 11385620, 18682709, 21637535]
2. Aire (Autoimmune regulator) induces transcription of Tg [ExTRI, GEREDB; PMID 15492124, 19264867]
3. Atf6 (Cyclic AMP-dependent transcription factor ATF-6 alpha) induces transcription of Tg [ExTRI; PMID 10866666]
4. Esr1 (Estrogen receptor) induces transcription of Tg [ExTRI, PAZAR, DoRothEA confidence D; PMID 9396634]
5. Hhex (Hematopoietically-expressed homeobox protein Hhex) induces transcription of Tg [ExTRI, ReMap, DoRothEA confidence D; PMID 10871399]
6. Hoxb3 (Homeobox protein Hox-B3) induces transcription of Tg [ExTRI; PMID 21320481]
7. Id2 (DNA-binding protein inhibitor ID-2) induces transcription of Tg [ExTRI; PMID 18437010]
8. Irf1 (Interferon regulatory factor 1) induces transcription of Tg [ExTRI; PMID 21757724]
9. Maz induces transcription of Tg [ExTRI; PMID 18252774]
10. Mef2a (Myocyte-specific enhancer factor 2A) induces transcription of Tg [ExTRI; PMID 11385620]
11. Mitf (Microphthalmia-associated transcription factor) induces transcription of Tg [ExTRI, ReMap, DoRothEA confidence D; PMID 23935512]
12. Nfic (Nuclear factor 1 C-type) induces transcription of Tg [ExTRI; PMID 11046146]
13. Pax6 (Paired box protein Pax-6) induces transcription of Tg [ExTRI; PMID 11773437]
14. Ssrp1 (FACT complex subunit SSRP1) induces transcription of Tg [ExTRI; PMID 11773437]
15. Transcription factors without a cited paper, each regulates transcription of Tg: Ahr, Arnt, Bach2, Batf, Bcl6, Clock, Erg, Etv1, Fli1, Foxo1, Hif1a, Hoxa9, Hsf1, Irf4, Lyl1, Maf, Mafk, Mef2c, Meis1, Myb, Nfe2, Nfe2l1, Nfkb2, Nme2, Pgr, Runx1, Sox11, Spi1, Spib, Stat5b, Tcf3, Tp63, Tp73, Znf592 [ReMap, DoRothEA confidence D]; Atf1, Rara, Rarb, Rarg [RegNetwork, TRED, DoRothEA confidence D]; Cebpa, Stat1, Tal1, Tfap2c [PAZAR, ReMap, DoRothEA confidence B]; Ctcf, Egr1, Epas1, Ets1, Fos, Foxa1, Gata2, Gata3, Hnf4a, Sox2, Tp53 [PAZAR, DoRothEA confidence D]; Nr3c1 [HOCOMOCO, JASPAR, ReMap, DoRothEA confidence C]